Novobiocin biosynthesis - Pseudomonas triclosanedens
KEGG pathway ptrl00401
Organism: Pseudomonas triclosanedens (Prokaryotes > Bacteria > other Gammaproteobacteria > Pseudomonas)
Projected from a reference pathway through KEGG orthologs, so not all of it need apply to this organism.
Only part of this genome's gene assignments is listed here.
Class: Metabolism > Biosynthesis of other secondary metabolites

Reactions
L-Tyrosine <=> 3-(4-Hydroxyphenyl)pyruvate. L-Tyrosine + 2-Oxoglutarate <=> 3-(4-Hydroxyphenyl)pyruvate + L-Glutamate (R00734, EC 2.6.1.1, 2.6.1.57, 2.6.1.9). Catalysed by aspartate aminotransferase: OU419_20455; histidinol-phosphate aminotransferase: hisC (OU419_05580), hisC (OU419_09350); aromatic-amino-acid transaminase: OU419_20200.
Prephenate => 3-(4-Hydroxyphenyl)pyruvate. Prephenate + NAD+ <=> 3-(4-Hydroxyphenyl)pyruvate + CO2 + NADH + H+ (R01728, EC 1.3.1.12). Catalysed by cyclohexadieny/prephenate dehydrogenase / 3-phosphoshikimate 1-carboxyvinyltransferase: OU419_09355.
